Carnitine metabolism in Pseudorhodobacter turbinis

Class: Amine and polyamine metabolism. Proteins placed by automatic annotation (unreviewed entries).

Member: carnitine 3-dehydrogenase (EC 1.1.1.108). Genes: EOK75_14590 (A0A4P8EJ87)
  carnitine + NAD(+) = 3-dehydrocarnitine + NADH + H(+) [RHEA:19265]
